Oxidative phosphorylation in Jeotgalibacillus malaysiensis

Class: Energy metabolism. Proteins placed by automatic annotation (unreviewed entries).

Member: cytochrome-c oxidase (EC 7.1.1.9). Genes: JMA_15540 (A0A0B5ALA6)
  4 Fe(II)-[cytochrome c] + O2 + 8 H(+)(in) = 4 Fe(III)-[cytochrome c] + 2 H2O + 4 H(+)(out) [RHEA:11436]
